Tetrahydrofolate biosynthesis in Azonexus hydrophilus

Class: Cofactor biosynthesis. Proteins placed by automatic annotation (unreviewed entries).

Sub-pathway: 7,8-dihydrofolate from 2-amino-4-hydroxy-6-hydroxymethyl-7,8-dihydropteridine diphosphate and 4-aminobenzoate
Step 2 of 2: tetrahydrofolate synthase (EC 6.3.2.17); dihydrofolate synthase (EC 6.3.2.12). Genes: BJN45_09905 (A0A1R1I4U6)
  (6S)-5,6,7,8-tetrahydrofolyl-(gamma-L-Glu)(n) + L-glutamate + ATP = (6S)-5,6,7,8-tetrahydrofolyl-(gamma-L-Glu)(n+1) + ADP + phosphate + H(+) [RHEA:10580]
  7,8-dihydropteroate + L-glutamate + ATP = 7,8-dihydrofolate + ADP + phosphate + H(+) [RHEA:23584]
  (6R)-5,10-methylenetetrahydrofolyl-(gamma-L-Glu)(n) + L-glutamate + ATP = (6R)-5,10-methylenetetrahydrofolyl-(gamma-L-Glu)(n+1) + ADP + phosphate + H(+) [RHEA:51912]
  10-formyltetrahydrofolyl-(gamma-L-Glu)(n) + L-glutamate + ATP = 10-formyltetrahydrofolyl-(gamma-L-Glu)(n+1) + ADP + phosphate + H(+) [RHEA:51904]

Sub-pathway: 5,6,7,8-tetrahydrofolate from 7,8-dihydrofolate
Step 1 of 1: dihydrofolate reductase (EC 1.5.1.3). Genes: BJN45_11600 (A0A1R1I2Q3)
  (6S)-5,6,7,8-tetrahydrofolate + NADP(+) = 7,8-dihydrofolate + NADPH + H(+) [RHEA:15009]

Not placed at a step:
Other members. Genes: BJN45_16325 (A0A1R1HZK4), BJN45_14400 (A0A1R1I1L9)
